Organism: Bos taurus

Inferred computationally, by protein orthology, from the curated human pathway; names of forms and residue numbers follow that pathway's proteins.

Steps, following the curated links (steps without a link are placed after those that make their inputs):

Step 1: SPTLC complexes transfer acyl-CoA onto serine
Equation: Ser [cytosol] + acyl-CoA [cytosol] + H+ [cytosol] => 3-ketosphingoid [endoplasmic reticulum membrane] + CoA-SH [cytosol] + CO2 [cytosol]
Catalyst: SPTLC complexes [endoplasmic reticulum membrane], serine C-palmitoyltransferase activity (EC 2.3.1.50)
Inhibited by: ORMDL1,2,3 [endoplasmic reticulum membrane]
Where:
  Ser = L-serine zwitterion
  3-ketosphingoid = 3-dehydrosphingoid base(1+)
  CoA-SH = coenzyme A(4-)
  SPTLC complexes = any of PXLP-K-SPTLC1:PXLP-K379-SPTLC2:SPTSS, PXLP-K-SPTLC1:PXLP-K371-SPTLC3:SPTSS
  PXLP-K-SPTLC1:PXLP-K379-SPTLC2:SPTSS = complex of PXLP-K-SPTLC1, PXLP-K379-SPTLC2, SPTSSA,SPTSSB
  PXLP-K-SPTLC1: with N6-pyridoxal phosphate-L-lysine
  PXLP-K379-SPTLC2: with N6-pyridoxal phosphate-L-lysine at 379
  SPTSSA,SPTSSB = any of SPTSSA, SPTSSB
  PXLP-K-SPTLC1:PXLP-K371-SPTLC3:SPTSS = complex of PXLP-K371-SPTLC3 homologue F1ML45, PXLP-K-SPTLC1, SPTSSA,SPTSSB
  PXLP-K371-SPTLC3 homologue F1ML45: with N6-pyridoxal phosphate-L-lysine at 371
  ORMDL1,2,3 = any of ORMDL1, ORMDL2, ORMDL3
References, PMID: 25947379, 21315853, 30193828, 37003301, 9363775, 20212121, 17023427, 35654151, 20182505, 10722674, 19416851, 17331073, 22616865
Followed by: step 2

Step 2: KDSR reduces 3-ketosphingoid
Equation: NADPH [cytosol] + 3-ketosphingoid [endoplasmic reticulum membrane] + H+ [cytosol] => NADP+ [cytosol] + sphingoid [cytoplasm]
Catalyst: F1MLE5 [endoplasmic reticulum membrane], 3-dehydrosphinganine reductase activity (EC 1.1.1.102)
References, PMID: 15328338, 28575652
Followed by: step 3, step 8, step 7

Step 3: sphingoid + acyl-CoA => dihydroceramide + CoASH
Equation: acyl-CoA [cytosol] + sphingoid [cytoplasm] => DHCE [endoplasmic reticulum membrane] + CoA-SH [cytosol] + H+ [cytosol]
Catalyst: LASS proteins [endoplasmic reticulum membrane], sphingosine N-acyltransferase activity (EC 2.3.1.24)
Where:
  DHCE = dihydroceramide
  LASS proteins = any of CERS1, CERS2, CERS3, CERS4, CERS5, CERS6
References, PMID: 20502986, 16100120, 24782409, 16793762, 22248339, 20919646, 26248326, 30953657, 23754960, 18165233, 36947340
Followed by: step 4, step 6

Step 4: DEGS1 dehydrogenates dihydroceramide
Equation: 2 CYB5B:Fe2+ [endoplasmic reticulum membrane] + DHCE [endoplasmic reticulum membrane] + O2 [cytosol] + 2 H+ [cytosol] => 2 H2O [cytosol] + (4E)-CERA [endoplasmic reticulum membrane] + 2 CYB5B:Fe3+ [endoplasmic reticulum membrane]
Catalyst: DEGS1 [endoplasmic reticulum membrane], sphingolipid delta-4 desaturase activity (EC 1.14.19.17)
Where:
  CYB5B:Fe2+ = complex of CYB5B, Fe2+
  (4E)-CERA = (4E)-unsatiated ceramide
  CYB5B:Fe3+ = complex of CYB5B, Fe3+
References, PMID: 37195341, 9312549, 9188692, 9355743, 11937514, 22200621, 37187315
Followed by: step 5
Leads on, in another pathway, to: ACER1 hydrolyzes ceramide (endoplasmic reticulum)

Step 5: SAMD8 transfers phosphatidyl from PE onto C16DH CER
Equation: C16DH CER [endoplasmic reticulum lumen] + PE [endoplasmic reticulum lumen] => CPE [endoplasmic reticulum lumen] + DAG [endoplasmic reticulum membrane]
Catalyst: SAMD8 trimer [endoplasmic reticulum membrane], ceramide phosphoethanolamine synthase activity (EC 2.7.8.48)
Where:
  C16DH CER = N-hexadecanoylsphinganine
  PE = 1,2-diacyl-sn-glycero-3-phosphoethanolamine zwitterion
  CPE = N-hexadecanoylsphinganine-1-phosphoethanolamine zwitterion
  DAG = 1,2-diacyl-sn-glycerol
  SAMD8 trimer = complex of 3 SAMD8
References, PMID: 28120887, 19506037, 31067435

Step 6: DEGS2 oxygenates dihydroceramide
Equation: CYB5B:Fe2+ [endoplasmic reticulum membrane] + DHCE [endoplasmic reticulum membrane] + O2 [cytosol] + H+ [cytosol] => H2O [cytosol] + CYB5B:Fe3+ [endoplasmic reticulum membrane] + phytoceramide [endoplasmic reticulum membrane]
Catalyst: DEGS2 [endoplasmic reticulum membrane], sphingolipid C4-monooxygenase activity (EC 1.14.18.5)
References, PMID: 15063729, 36907437
Leads on, in another pathway, to: ACER3 hydrolyzes phytoceramide

Step 7: SPHK2 phosphorylates sphingoid
Equation: SPG [cytosol] + ATP [cytosol] => S1P [cytoplasm] + ADP [cytosol] + H+ [cytosol]
Catalyst: SPHK2 [cytosol], lipid kinase activity
Inhibited by: SPHK2:SPHK2 inhibitors [cytosol]
Where:
  SPG = sphingoid base(1+)
  S1P = sphingoid 1-phosphate(1-)
  SPHK2:SPHK2 inhibitors = complex of SPHK2 inhibitors, SPHK2
  SPHK2 inhibitors = any of opaganib, ROMe, MP-A08, SLM6071469
  opaganib = opaganib [Guide to Pharmacology:6624]
  ROMe = ROMe [Guide to Pharmacology:6625]
  MP-A08 = MP-A08 [Guide to Pharmacology:10219]
  SLM6071469 = SLM6071469 [Guide to Pharmacology:10641]
References, PMID: 16118219, 21864225, 10751414, 28415564
Follows, from another pathway: ACER1 hydrolyzes ceramide (endoplasmic reticulum); PLPP1,2,3 dephosphorylate cytosolic sphingosine-1-phosphate
Followed by: step 9, step 10
Leads on, in another pathway, to: SGPP1,2 dephosphorylate sphingoid-1-phosphates; PLPP1,2,3 dephosphorylate cytosolic sphingosine-1-phosphate; PXLP-SGPL1 cleaves sphingoid-1-phosphates

Step 8: SPHK1 phosphorylates sphingoid
Equation: SPG [cytosol] + ATP [cytosol] => S1P [cytoplasm] + ADP [cytosol] + H+ [cytosol]
Catalyst: SPHK1 [cytosol], lipid kinase activity
References, PMID: 33171624, 21864225, 10947957, 24977491, 30591148, 10802064, 28415564, 23602659
Follows, from another pathway: ACER1 hydrolyzes ceramide (endoplasmic reticulum); PLPP1,2,3 dephosphorylate cytosolic sphingosine-1-phosphate
Followed by: step 9, step 10
Leads on, in another pathway, to: SGPP1,2 dephosphorylate sphingoid-1-phosphates; PLPP1,2,3 dephosphorylate cytosolic sphingosine-1-phosphate; PXLP-SGPL1 cleaves sphingoid-1-phosphates

Step 9: SPNS2,MFSD2B transport S1P from cytosol to extracellular region
Equation: S1P [cytoplasm] => S1P [extracellular region]
Catalyst: SPNS2,MFSD2B [plasma membrane], sphingolipid intramembrane carrier activity
Where:
  SPNS2,MFSD2B = any of A0A3Q1MTU4, MFSD2B
References, PMID: 29563527, 37224812, 23180825, 30655317, 37390971
Leads on, in another pathway, to: PLPP1 dephosphorylates extracellular sphingosine-1-phosphate; S1PR1 bind S1P

Step 10: ABCC1,ABCG2 transport C18-S1P to extracellular region
Equation: H2O [cytosol] + ATP [cytosol] + C18-S1P [cytosol] => Pi [cytosol] + ADP [cytosol] + C18-S1P [extracellular region] + H+ [cytosol]
Catalyst: ABCC1,ABCG2 [plasma membrane], sphingolipid intramembrane carrier activity
Where:
  C18-S1P = sphingosine 1-phosphate(1-)
  ABCC1,ABCG2 = any of ABCC1, HC-ABCG2
  HC-ABCG2: with L-cystine (cross-link) at 603
References, PMID: 19370318, 17050692, 20110355
Leads on, in another pathway, to: PLPP1 dephosphorylates extracellular sphingosine-1-phosphate

Step 11: PRKD1,2,3 phosphorylates CERT1-2
Equation: CERT1-2 + ATP => ADP + p-S132-CERT1-2 + H+
Location: cytosol
Catalyst: PRKD1,2,3, diacylglycerol-dependent, calcium-independent serine/threonine kinase activity (EC 2.7.11.13)
Where:
  p-S132-CERT1-2: with O-phospho-L-serine at 132
  PRKD1,2,3 = any of PRKD1, PRKD2, PRKD3
References, PMID: 31254361, 17591919, 24569996, 22226883, 35409383
Followed by: step 12

Step 12: CSNK1G2 phosphorylates p-CERT1-2
Equation: 2 ATP + p-S132-CERT1-2 => 2 ADP + p-S,S132,T-CERT1-2 + 2 H+
Location: cytosol
Catalyst: CSNK1G2, protein serine/threonine kinase activity (EC 2.7.11.-)
Where:
  p-S,S132,T-CERT1-2: with O-phospho-L-serine at 132, O-phospho-L-serine, O-phospho-L-threonine
References, PMID: 31254361, 19005213

Step 13: PPM1L dephosphorylates multiphospho-CERT1-2
Equation: PPM1L:VAPA/B dimer [endoplasmic reticulum membrane] + 3 H2O [cytosol] + p-S,S132,T-CERT1-2 [cytosol] => 3 Pi [cytosol] + CERT1-2:PPM1L:VAPA/B dimer [endoplasmic reticulum membrane]
Catalyst: PPM1L:VAPA/B dimer [endoplasmic reticulum membrane], protein serine/threonine phosphatase activity (active unit: PPM1L) (EC 3.1.3.16)
Where:
  PPM1L:VAPA/B dimer = complex of PPM1L, VAPA/B
  VAPA/B = any of VAPA(1-249), VAPB
  CERT1-2:PPM1L:VAPA/B dimer = complex of PPM1L:VAPA/B dimer, CERT1-2
References, PMID: 31254361, 18165232
Followed by: step 14

Step 14: CERT1-2 transfers CERA from the ER membrane to the Golgi membrane
Equation: ceramide [endoplasmic reticulum membrane] => ceramide [Golgi membrane]
Catalyst: CERT1-2:PPM1L:VAPA/B dimer [endoplasmic reticulum membrane], ceramide transfer activity (active unit: CERT1-2)
Positive regulators: OSBP [cytosol]
Where:
  ceramide = N-acylsphingoid
References, PMID: 31254361, 18184806, 26601944, 16571669, 18165232, 22226883, 14685229, 16895911
Followed by: step 15
Leads on, in another pathway, to: ACER2 hydrolyzes ceramide (Golgi)

Step 15: SGMS1 transfers phosphocholine onto ceramide
Equation: ceramide + PC => SPHM + DAG
Location: Golgi membrane
Catalyst: SGMS1, sphingomyelin synthase activity (EC 2.7.8.27)
Where:
  PC = 1,2-diacyl-sn-glycero-3-phosphocholine
  SPHM = sphingomyelin
References, PMID: 14685263, 28742512, 4817756, 4339164, 14976195, 17449912

Step 16: SGMS2 transfers phosphocholine onto ceramide
Equation: PC + ceramide => SPHM + DAG
Location: plasma membrane
Catalyst: 2xPalmC-SGMS2, sphingomyelin synthase activity (EC 2.7.8.27)
Where:
  2xPalmC-SGMS2: with S-palmitoyl-L-cysteine at 343, S-palmitoyl-L-cysteine at 348
References, PMID: 17982138, 14685263, 28742512, 4817756, 4339164, 17449912, 19233134
Follows, from another pathway: SMPD2 and 3 hydrolyze sphingomyelin (plasma membrane); GBA2 hydrolyzes GlcCer (plasma membrane); ENPP7 hydrolyzes sphingomyelin
Leads on, in another pathway, to: ENPP7 hydrolyzes sphingomyelin; SMPD2 and 3 hydrolyze sphingomyelin (plasma membrane)

Step 17: SPHK2 binds SPHK2 inhibitors
Equation: SPHK2 inhibitors + SPHK2 => SPHK2:SPHK2 inhibitors
Location: cytosol
References, PMID: 20061445, 22970244, 25788259, 21620961, 31783527, 31895563

Step 18: FA2H hydroxylates 1,2-saturated fatty acids
Equation: 2 CYB5B:Fe2+ [endoplasmic reticulum membrane] + 2-saturated fatty acid [cytosol] + O2 [cytosol] + 2 H+ [cytosol] => H2O [cytosol] + 2-OH FA [cytosol] + 2 CYB5B:Fe3+ [endoplasmic reticulum membrane]
Catalyst: FA2H [endoplasmic reticulum membrane], fatty acid 2-hydroxylase activity
Where:
  2-saturated fatty acid = 2-saturated fatty acid anion
  2-OH FA = (2R)-2-hydroxy fatty acid anion
References, PMID: 20026285, 17355976, 22517924, 15337768, 36902339

Participating genes (37): A0A3Q1MTU4, ABCC1, ABCG2, CERS1, CERS2, CERS3, CERS4, CERS5, CERS6, CERT1, CSNK1G2, CYB5B, DEGS1, DEGS2, F1ML45, F1MLE5, FA2H, MFSD2B, ORMDL1, ORMDL2, ORMDL3, OSBP, PPM1L, PRKD1, PRKD2, PRKD3, SAMD8, SGMS1, SGMS2, SPHK1, SPHK2, SPTLC1, SPTLC2, SPTSSA, SPTSSB, VAPA, VAPB

Pathway: Sphingolipid de novo biosynthesis
Reactome R-BTA-1660661; GO: sphingolipid biosynthetic process (GO:0030148)

Parent pathway: Sphingolipid metabolism

References, PMID: 20919643, 12011104